DNA replication - Shewanella youngdeokensis
KEGG pathway syou03030
Organism: Shewanella youngdeokensis (Prokaryotes > Bacteria > other Gammaproteobacteria > Shewanella)
Derived from the reference map by orthology, which does not show that the pathway is active here.
Only part of this genome's gene assignments is listed here.
Class: Genetic Information Processing > Replication and repair

A complex network of interacting proteins and enzymes is required for DNA replication. Generally, DNA replication follows a multistep enzymatic pathway. At the DNA replication fork, a DNA helicase (DnaB or MCM complex) precedes the DNA synthetic machinery and unwinds the duplex parental DNA in cooperation with the SSB or RPA. On the leading strand, replication occurs continuously in a 5 to 3 direction, whereas on the lagging strand, DNA replication occurs discontinuously by synthesis and joining of short Okazaki fragments. In prokaryotes, the leading strand replication apparatus consists of a DNA polymerase (pol III core), a sliding clamp (beta), and a clamp loader (gamma delta complex). The DNA primase (DnaG) is needed to form RNA primers. Normally, during replication of the lagging-strand DNA template, an RNA primer is removed either by an RNase H or by the 5 to 3 exonuclease activity of DNA pol I, and the DNA ligase joins the Okazaki fragments. In eukaryotes, three DNA polymerases (alpha, delta, and epsilon) have been identified. DNA primase forms a permanent complex with DNA polymerase alpha. PCNA and RFC function as a clamp and a clamp loader. FEN 1 and RNase H1 remove the RNA from the Okazaki fragments and DNA ligase I joins the DNA.

## Genes
ligA (RGE70_11290): DNA ligase (NAD+) [K01972; EC 6.5.1.2]
dnaB (RGE70_15250): replicative DNA helicase [K02314; EC 5.6.2.3]
dnaG (RGE70_13980): DNA primase [K02316; EC 2.7.7.101]
polA (RGE70_00225): DNA polymerase I [K02335; EC 2.7.7.7]
dnaE (RGE70_12910): DNA polymerase III subunit alpha [K02337; EC 2.7.7.7]
dnaN (RGE70_00010): DNA polymerase III subunit beta [K02338; EC 2.7.7.7]
holA (RGE70_03665): DNA polymerase III subunit delta [K02340; EC 2.7.7.7]
holB (RGE70_10605): DNA polymerase III subunit delta' [K02341; EC 2.7.7.7]
dnaX (RGE70_06535): DNA polymerase III subunit gamma/tau [K02343; EC 2.7.7.7]
ssb (RGE70_01715): single-strand DNA-binding protein [K03111]
rnhB (RGE70_12915): ribonuclease HII [K03470; EC 3.1.26.4]
